# Cell cycle organisation > cell cycle control > cyclin-dependent regulation > cyclin activities > cyclin (CYCB)

Organism: Triticum turgidum
Source: MapMan bin assignment (PLAZA 5.0)

Genes assigned to this bin (12):
TRITD3Bv1G097520, TRITD7Av1G275460, TRITD3Av1G205880, TRITD7Bv1G229200, TRITD1Bv1G174120, TRITD2Bv1G235720, TRITD1Av1G185730, TRITD3Av1G099160, TRITD2Bv1G200580, TRITD1Bv1G174130, TRITD3Bv1G186540, TRITD2Av1G239010

Identifier: 13.1.1.1.2
Parent bin: Cell cycle organisation > cell cycle control > cyclin-dependent regulation > cyclin activities
